Organism: Neisseria dentiae. Proteins placed by automatic annotation (unreviewed entries).

Sub-pathway: phosphatidylglycerol from CDP-diacylglycerol
Step 2 of 2: phosphatidylglycerophosphatase (EC 3.1.3.27). Genes: BWD09_09395 (A0A1X3D5C2)
  a 1,2-diacyl-sn-glycero-3-phospho-(1'-sn-glycero-3'-phosphate) + H2O = a 1,2-diacyl-sn-glycero-3-phospho-(1'-sn-glycerol) + phosphate [RHEA:33751]

Pathway: phosphatidylglycerol biosynthesis (phospholipid metabolism) in Neisseria dentiae.
